Ascorbate and aldarate metabolism - Halopseudomonas phragmitis
KEGG pathway ppha00053
Organism: Halopseudomonas phragmitis (Prokaryotes > Bacteria > other Gammaproteobacteria > Halopseudomonas)
Genes are placed on KEGG's reference pathway by orthology. The organism may not use every step.
Only part of this genome's gene assignments is listed here.
Class: Metabolism > Carbohydrate metabolism

Reactions
  D-Glucuronolactone <=> D-Glucarate. D-Glucuronolactone + NAD+ + 2 H2O <=> D-Glucarate + NADH + H+ (R02957, EC 1.2.1.3). Catalysed by aldehyde dehydrogenase (NAD+): BVH74_14215.
  2,5-Dioxopentanoate <=> 2-Oxoglutarate. 2,5-Dioxopentanoate + NADP+ + H2O <=> 2-Oxoglutarate + NADPH + H+ (R00264, EC 1.2.1.3). Catalysed by aldehyde dehydrogenase (NAD+): BVH74_14215.
